RNA processing > mRNA silencing > miRNA pathway > miRNA uridylation and cytidylation
Musa acuminata, MapMan bin assignment (PLAZA 5.0)

Identifier: 16.9.2.9
Parent bin: RNA processing > mRNA silencing > miRNA pathway
Child terms with annotated genes: RNA processing > mRNA silencing > miRNA pathway > miRNA uridylation and cytidylation > uridylyltransferase (HESO1) (1); RNA processing > mRNA silencing > miRNA pathway > miRNA uridylation and cytidylation > uridylyltransferase (URT1) (3)

RNA processing > mRNA silencing > miRNA pathway > miRNA uridylation and cytidylation > uridylyltransferase (HESO1) (1):
Ma06_g35970

RNA processing > mRNA silencing > miRNA pathway > miRNA uridylation and cytidylation > uridylyltransferase (URT1) (3):
Ma02_g01580, Ma07_g18880, Ma11_g15060
